16bestgem Chordaria linearis: L-leucine biosynthesis
Organism: Chordaria linearis
3 reactions and 5 genes.

1. 3-Carboxy-3-hydroxy-4-methylpentanoate 3-methyl-2-oxobutanoate-lyase (2-ISOPROPYLMALATESYN-RXN)
   acetyl-CoA + 3-methyl-2-oxobutanoate + H2O -> (2S)-2-isopropylmalate + CoA + H+  (cytosol)
   Genes: (C_linearis_contig14_2776_1) or (C_linearis_contig34_8835_1)

2. L-Leucine:2-oxoglutarate aminotransferase (BRANCHED-CHAINAMINOTRANSFERLEU-RXN)
   L-leucine + 2-oxoglutarate <-> L-glutamate + 4-methyl-2-oxopentanoate  (cytosol)
   Genes: (C_linearis_contig71_14794_1) or (C_linearis_contig71_14799_1) or (C_linearis_contig31_8298_1)

3. 2-Oxo-4-methyl-3-carboxypentanoate decarboxylation (RXN-7800)
   H+ + (2S)-2-isopropyl-3-oxosuccinate -> 4-methyl-2-oxopentanoate + CO2  (cytosol)